A KEGG organism pathway
Organism: Paramecium tetraurelia (Eukaryotes > Protists > Alveolates > Ciliates)
Genes are placed on KEGG's reference pathway by orthology. The organism may not use every step.

Reactions:
* Phenylpyruvate <=> L-Phenylalanine. L-Phenylalanine + 2-Oxoglutarate <=> Phenylpyruvate + L-Glutamate (R00694, EC 2.6.1.1, 2.6.1.5). Catalysed by tyrosine aminotransferase: GSPATT00000348001, GSPATT00003669001, GSPATT00006392001, GSPATT00009705001, PTMB.175c; aspartate aminotransferase, cytoplasmic: GSPATT00023219001, GSPATT00023966001; aspartate aminotransferase, mitochondrial: GSPATT00006416001, GSPATT00009723001, GSPATT00011187001, GSPATT00011477001.
* Phenylpyruvate => 2-Hydroxyphenylacetate. Phenylpyruvate + Oxygen <=> 2-Hydroxyphenylacetate + CO2 (R01372, EC 1.13.11.27). Catalysed by 4-hydroxyphenylpyruvate dioxygenase: GSPATT00000389001, GSPATT00003696001, PTMB.142c.
* L-Phenylalanine => Phenethylamine. L-Phenylalanine <=> Phenethylamine + CO2 (R00699, EC 4.1.1.28). Catalysed by aromatic-L-amino-acid/L-tryptophan decarboxylase: GSPATT00035189001.
* L-Phenylalanine => L-Tyrosine. Tetrahydrobiopterin + L-Phenylalanine + Oxygen <=> Dihydrobiopterin + L-Tyrosine + H2O (R01795, EC 1.14.16.1). Catalysed by phenylalanine-4-hydroxylase: GSPATT00031660001.

The pathway described above: Phenylalanine metabolism - Paramecium tetraurelia
KEGG pathway ptm00360
Class: Metabolism > Amino acid metabolism
